Urate degradation in Aspergillus vadensis CBS 113365

Class: Purine metabolism. Proteins placed by automatic annotation (unreviewed entries).

Sub-pathway: (S)-allantoin from urate
Step 1 of 3: factor independent urate hydroxylase (EC 1.7.3.3). Genes: BO88DRAFT_407258 (A0A319B020), BO88DRAFT_400137 (A0A319BQ18)
  urate + O2 + H2O = 5-hydroxyisourate + H2O2 [RHEA:21368]
